molybdenum cofactor biosynthesis

Organism: Micromonas pusilla CCMP1545
Source: MpusillaCyc enzyme list, placed on PMN pathways by enzyme name (computationally predicted pathway/genome database)

Reaction steps:
1. ATP [in] + molybdate [out] + H2O [in] => ADP [in] + phosphate [in] + molybdate [in] + H+ [in] (EC 7.3.2.5; ABC-19-RXN; location: inner membrane (sensu Gram-negative Bacteria))
   enzyme: transport of molybdate, encoded by MICPUC2.PM.C_SCAFFOLD_18000009, MICPUC2.GENEWISE1PLUS.C_150110
2. H+ + molybdopterin + ATP => adenylyl-molybdopterin + diphosphate (EC 2.7.7.75; RXN-8344)
   enzyme: molybdopterin adenylyltransferase, encoded by MICPUC2.PM.C_SCAFFOLD_6000003
3. adenylyl-molybdopterin + molybdate + H+ => MoO2-molybdopterin cofactor + AMP + H2O (EC 2.10.1.1; RXN-8348)
   enzyme: molybdopterin molybdotransferase, encoded by MICPUC2.PM.C_SCAFFOLD_6000003
   follows step 1

Genes (3): MICPUC2.PM.C_SCAFFOLD_18000009, MICPUC2.GENEWISE1PLUS.C_150110, MICPUC2.PM.C_SCAFFOLD_6000003

Identifier: PWY-8171
Synonyms: moco biosynthesis; molybdopterin biosynthesis
Pathway class: Molybdenum-Containing Cofactor Biosynthesis
Linked pathways: MoO2(OH)-molybdopterin cofactor -> bis(guanylyl molybdenum cofactor) biosynthesis -> guanylyl molybdenum cofactor biosynthesis -> cytidylyl molybdenum cofactor biosynthesis; molybdopterin -> molybdenum cofactor biosynthesis; MoO2-molybdopterin cofactor -> bis(guanylyl molybdenum cofactor) biosynthesis -> guanylyl molybdenum cofactor biosynthesis -> cytidylyl molybdenum cofactor biosynthesis; MoO2-molybdopterin cofactor -> bis(guanylyl molybdenum cofactor) biosynthesis -> cytidylyl molybdenum cofactor biosynthesis -> guanylyl molybdenum cofactor biosynthesis
Evidence in the reference record: experimental
